L-cysteine biosynthesis in Rhodanobacter glycinis

Class: Amino-acid biosynthesis. Proteins placed by automatic annotation (unreviewed entries).

Sub-pathway: L-cysteine from L-serine
Step 1 of 2. Genes: SAMN05192579_101208 (A0A1I3XX81), EAH88_11950 (A0A502C9C8)
  succinyl-CoA + L-serine = O-succinyl-L-serine + CoA [RHEA:52820]
Step 2 of 2: cysteine synthase (EC 2.5.1.47). Genes: SAMN05192579_102102 (A0A1I3YY47), cysK (EAH88_07635, A0A502CE04)
  O-acetyl-L-serine + hydrogen sulfide = L-cysteine + acetate [RHEA:14829]
